Folate transport and metabolism - Mycobacterium kokjensenii
KEGG pathway mkk04981
Organism: Mycobacterium kokjensenii (Prokaryotes > Bacteria > Actinomycetota > Mycolicibacter)
Projected from a reference pathway through KEGG orthologs, so not all of it need apply to this organism.
Only part of this genome's gene assignments is listed here.
Class: Organismal Systems > Digestive system

[Genes]
- mmuM (MU0083_001283): homocysteine S-methyltransferase [K00547; EC 2.1.1.10]
- metH (MU0083_001653): 5-methyltetrahydrofolate--homocysteine methyltransferase [K00548; EC 2.1.1.13]
- glyA (MU0083_000977): glycine hydroxymethyltransferase [K00600; EC 2.1.2.1]
